Organism: Spiractinospora alimapuensis VN6-2, genome GCF_018437505.1 (Actinomycetota); 1 of 27 orthologous groups of one pathway present.

- GspO, Type II secretion system/type IV prepilin peptidase GspO/PulO/PilD (COG1989): J4H86_RS05035 (WP_236542338.1, 276 aa)
Not found in this genome: EpsS (COG6003), FimT (COG4970), GspC (COG3031), GspD (COG1450), GspE (COG2804), GspF (COG1459), GspL (COG4972), GspM (COG3166), GspN (COG6001), GspO (COG2165), GspS (COG6002), ComE (COG4796), PulJ (COG4795), PilO (COG3167), FimV (COG3170), PilA (COG4969), PilE (COG4968), PilF (COG3063), PilJ (COG6004), PilT (COG2805), PilV (COG4967), PilW (COG4966), PilX (COG4726), PilY1 (COG3419), PilX2 (COG6006), PilY2 (COG6005)

Pathway or system: Type II secretion/Type IV pili.
